MapMan bin: RNA biosynthesis > transcriptional regulation > AHL transcription factor superfamily
Species: Oryza alta
Database: MapMan bin assignment (PLAZA 5.0)
Identifier: 15.5.8
Parent bin: RNA biosynthesis > transcriptional regulation
Child terms with annotated genes: RNA biosynthesis > transcriptional regulation > AHL transcription factor superfamily > clade-A transcription factor (AHL) (20); RNA biosynthesis > transcriptional regulation > AHL transcription factor superfamily > clade-B transcription factor (AHL) (21)

RNA biosynthesis > transcriptional regulation > AHL transcription factor superfamily > clade-A transcription factor (AHL) (20):
GWHGAZTO001727, GWHGAZTO018160, GWHGAZTO020410, GWHGAZTO023297, GWHGAZTO031172, GWHGAZTO036826, GWHGAZTO038349, GWHGAZTO039688, GWHGAZTO046804, GWHGAZTO048997, GWHGAZTO051826, GWHGAZTO069981, GWHGAZTO072048, GWHGAZTO073086, GWHGAZTO080859, GWHGAZTO085711, GWHGAZTO088450, GWHGAZTO093639, GWHGAZTO095632, GWHGAZTO098232

RNA biosynthesis > transcriptional regulation > AHL transcription factor superfamily > clade-B transcription factor (AHL) (21):
GWHGAZTO009935 GWHGAZTO010454 GWHGAZTO013685 GWHGAZTO016370 GWHGAZTO021520 GWHGAZTO031169 GWHGAZTO038340 GWHGAZTO046149 GWHGAZTO046472 GWHGAZTO049295 GWHGAZTO052070 GWHGAZTO062173 GWHGAZTO062643 GWHGAZTO065618 GWHGAZTO068099 GWHGAZTO073136 GWHGAZTO080856 GWHGAZTO087096 GWHGAZTO093377 GWHGAZTO095922 GWHGAZTO098501
